A KEGG organism pathway
Organism: Streptomyces tubbatahanensis (Prokaryotes > Bacteria > Actinomycetota > Streptomyces)
Projected from a reference pathway through KEGG orthologs, so not all of it need apply to this organism.

Reaction sequence 1 (genes listed for only part of it)
1) GTP => 2,5-Diamino-6-(5-phospho-D-ribosylamino)pyrimidin-4(3H)-one. GTP + 4 H2O <=> Formate + 2,5-Diamino-6-(5-phospho-D-ribosylamino)pyrimidin-4(3H)-one + 2 Orthophosphate (R00425, EC 3.5.4.25). Catalysed by 3,4-dihydroxy 2-butanone 4-phosphate synthase / GTP cyclohydrolase II: MMF93_04895.
2) 2,5-Diamino-6-(5-phospho-D-ribosylamino)pyrimidin-4(3H)-one => 5-Amino-6-(5'-phosphoribosylamino)uracil. 2,5-Diamino-6-(5-phospho-D-ribosylamino)pyrimidin-4(3H)-one + H2O <=> 5-Amino-6-(5'-phosphoribosylamino)uracil + Ammonia (R03459, EC 3.5.4.26). Catalysed by diaminohydroxyphosphoribosylaminopyrimidine deaminase / 5-amino-6-(5-phosphoribosylamino)uracil reductase: ribD (MMF93_04910).
3) 5-Amino-6-(5'-phosphoribosylamino)uracil => 5-Amino-6-(5'-phospho-D-ribitylamino)uracil. 5-Amino-6-(5'-phospho-D-ribitylamino)uracil + NADP+ <=> 5-Amino-6-(5'-phosphoribosylamino)uracil + NADPH + H+ (R03458, EC 1.1.1.193). Catalysed by diaminohydroxyphosphoribosylaminopyrimidine deaminase / 5-amino-6-(5-phosphoribosylamino)uracil reductase: ribD.
4) 5-Amino-6-(5'-phospho-D-ribitylamino)uracil => 5-Amino-6-(1-D-ribitylamino)uracil. Reaction R07280. No gene is listed for this step.
5) New starting compound: D-Ribulose 5-phosphate => L-3,4-Dihydroxybutan-2-one 4-phosphate. D-Ribulose 5-phosphate <=> L-3,4-Dihydroxybutan-2-one 4-phosphate + Formate (R07281, EC 4.1.99.12). Catalysed by 3,4-dihydroxy 2-butanone 4-phosphate synthase / GTP cyclohydrolase II: MMF93_04895.
6) 5-Amino-6-(1-D-ribitylamino)uracil + L-3,4-Dihydroxybutan-2-one 4-phosphate => 6,7-Dimethyl-8-(D-ribityl)lumazine. 5-Amino-6-(1-D-ribitylamino)uracil + L-3,4-Dihydroxybutan-2-one 4-phosphate <=> 6,7-Dimethyl-8-(D-ribityl)lumazine + 2 H2O + Orthophosphate (R04457, EC 2.5.1.78). Catalysed by 6,7-dimethyl-8-ribityllumazine synthase: ribH (MMF93_04890).
7) 6,7-Dimethyl-8-(D-ribityl)lumazine => Riboflavin. 2 6,7-Dimethyl-8-(D-ribityl)lumazine <=> Riboflavin + 5-Amino-6-(1-D-ribitylamino)uracil (R00066, EC 2.5.1.9). Catalysed by riboflavin synthase: MMF93_04905.
8) Riboflavin => FMN. ATP + Riboflavin <=> ADP + FMN (R00549, EC 2.7.1.26). Catalysed by riboflavin kinase / FMN adenylyltransferase: MMF93_24830.
9) FMN => FAD. ATP + FMN <=> Diphosphate + FAD (R00161, EC 2.7.7.2). Catalysed by riboflavin kinase / FMN adenylyltransferase: MMF93_24830.

Further reactions
Dimethylallyl phosphate + Reduced FMN => Prenylated FMNH2. Dimethylallyl phosphate + Reduced FMN <=> Prenylated FMNH2 + Orthophosphate (R11225, EC 2.5.1.129). Catalysed by flavin prenyltransferase: MMF93_19055.
FMN => Reduced FMN. Reduced FMN + NADP+ <=> FMN + NADPH + H+ (R05706, EC 1.5.1.38). Catalysed by FMN reductase: MMF93_09370.

Name of this pathway: Riboflavin metabolism - Streptomyces tubbatahanensis
KEGG pathway stub00740
Class: Metabolism > Metabolism of cofactors and vitamins
